A KEGG organism pathway
Organism: Salmonella sp. SSDFZ69 (Prokaryotes > Bacteria > Enterobacteria > Salmonella)
The steps and any description are KEGG's general ones. This genome's genes are matched to them by orthology.

Interactions and regulation (reference wiring, genes placed by orthology):
  Sulfate/Thiosulfate is linked to the complex of cysA + cysW + cysT + EOS98_06745 [cysP] (relation type not given).
  Orthophosphate is linked to the complex of pstB + pstA + pstC + pstS (relation type not given).
  L-Lysine/L-Arginine/L-Ornithine is linked to the complex of argT + EOS98_07250 [hisQ] + EOS98_07255 [hisM] + hisP (relation type not given).
  L-Glutamine is linked to the complex of glnQ + glnP + glnH (relation type not given).
  L-Histidine is linked to the complex of hisP + EOS98_07250 [hisQ] + EOS98_07255 [hisM] + hisJ (relation type not given).
  L-Arginine is linked to the complex of artP + artQ + artM + EOS98_14735 [artI] + EOS98_20490 [artJ]/EOS98_14750 [artJ] (relation type not given).
  L-Glutamate/L-Aspartate is linked to the complex of EOS98_15810 [gltL] + EOS98_15800 [gltJ] + gltK + EOS98_15795 [gltI] (relation type not given).
  Spermidine/Putrescine is linked to the complex of potA + EOS98_13425 [potB] + potC + potD (relation type not given).
  Thiamine is linked to the complex of thiQ + thiP + EOS98_18695 [thiB] (relation type not given).
  Molybdate is linked to the complex of modF + modC + EOS98_15265 [modB] + EOS98_03610 [modA]/EOS98_15270 [modA] (relation type not given).
  L-Cystine is linked to the complex of yecC + EOS98_09345 [tcyB] + EOS98_09335 [tcyA] (relation type not given).
  Lipoprotein is linked to the complex of lolD + lolE/lolC (relation type not given).
  Putrescine is linked to the complex of potI + potG + potF + potH (relation type not given).
  2-Aminoethylphosphonate is linked to the complex of phnV + phnT + phnS + phnU (relation type not given).
  Lipopolysaccharide is linked to the complex of EOS98_02690 [lptB] + lptG + lptF (relation type not given).
  Heme is linked to the complex of ccmA + ccmB + EOS98_07760 [ccmC]/EOS98_00100 [ccmC] (relation type not given).
  Maltose/Maltodextrin is linked to the complex of malK + EOS98_21185 [malG] + malF + malE (relation type not given).
  Betaine/Choline/L-Proline is linked to the complex of proV + proW + proX (relation type not given).
  Betaine/Choline/L-Proline is linked to the complex of EOS98_08150 [opuA]/EOS98_11985 [opuA] + EOS98_08145 [opuBD] group (EOS98_08145 [opuBD], EOS98_08155 [opuBD], EOS98_11970 [opuBD], EOS98_11980 [opuBD]) + EOS98_08140 [opuC]/EOS98_11975 [opuC] (relation type not given).
  Galactose oligosaccharide/Cyclomaltodextrin/Maltodextrin is linked to malK (relation type not given).
  L-Valine/L-Leucine/L-Isoleucine is linked to the complex of livF + EOS98_01500 [livG] + livM + livH + EOS98_01470 [livK]/EOS98_01485 [livK] (relation type not given).
  Mannitol/D-Sorbitol is linked to malK (relation type not given).
  D-Methionine is linked to the complex of metN/EOS98_16540 [metN] + metI/EOS98_16535 [metI] + EOS98_16545 [metQ]/EOS98_17980 [metQ] (relation type not given).
  Oligopeptide is linked to the complex of EOS98_10535 [oppF] + EOS98_10530 [oppD] + oppC + oppB + oppA/EOS98_10920 [oppA] (relation type not given).
  Dipeptide/Heme/5-Aminolevulinate is linked to the complex of EOS98_01160 [dppF] + EOS98_01155 [dppD] + dppC + dppB + EOS98_01140 [dppA] (relation type not given).
  alpha,alpha-Trehalose/Maltose is linked to malK (relation type not given).
  Glutathione is linked to the complex of gsiA + gsiD + gsiC + gsiB (relation type not given).
  Phospholipid is linked to the complex of mlaF + mlaE + mlaC + mlaD + mlaB (relation type not given).
  Vitamin B12 is linked to the complex of btuD + btuC + btuF (relation type not given).
  Coelichelin/Fe-enterobactin is linked to the complex of EOS98_16155 [fepB] + EOS98_16165 [fepD] + EOS98_16175 [fepC] + EOS98_16170 [fepG] (relation type not given).
  Fe(III)hydroxamate is linked to the complex of fhuD + fhuB + fhuC (relation type not given).
  Zinc cation is linked to the complex of znuC + znuB + znuA (relation type not given).
  Fe2+/Manganese is linked to the complex of EOS98_05190 [sitB] + EOS98_05180 [sitD] + EOS98_05185 [sitC] + EOS98_05195 [sitA] (relation type not given).
  Methyl beta-D-galactoside is linked to the complex of mglA + EOS98_08025 [mglC] + mglB (relation type not given).
  AI-2/D-Ribose/D-Xylose is linked to the complex of rbsA + EOS98_22925 [rbsC] + rbsB (relation type not given).
  Cobalt ion is linked to the complex of EOS98_08905 [cbiQ] + cbiM + EOS98_08910 [cbiO] + EOS98_08900 [cbiN] (relation type not given).
  Nickel is linked to the complex of EOS98_08905 [cbiQ] + cbiM + EOS98_08910 [cbiO] (relation type not given).
  AI-2 is linked to the complex of lsrA + lsrD + lsrC + lsrB (relation type not given).
  Biotin is linked to the complex of EOS98_04005 [ecfT] + EOS98_04000 [ecfA1] + EOS98_03995 [ecfA2] (relation type not given).
  sn-Glycerol 3-phosphate is linked to the complex of EOS98_01535 [ugpC] + ugpE + EOS98_01525 [ugpA] + ugpB (relation type not given).

Genes:
  EOS98_06745: sulfate ABC transporter substrate-binding protein [K02048]
  EOS98_21995: sulfate ABC transporter substrate-binding protein [K23163]
  cysT (EOS98_06750): sulfate/thiosulfate ABC transporter permease CysT [K02046]
  cysW (EOS98_06755): sulfate/thiosulfate ABC transporter permease CysW [K02047]
  cysA (EOS98_06760): sulfate/thiosulfate ABC transporter ATP-binding protein CysA [K02045; EC 7.3.2.3]
  EOS98_03610: molybdate ABC transporter substrate-binding protein [K02020]
  EOS98_15270: molybdate ABC transporter substrate-binding protein [K02020]
  EOS98_15265: molybdate ABC transporter permease subunit [K02018]
  modC (EOS98_15260): molybdenum ABC transporter ATP-binding protein ModC [K02017; EC 7.3.2.5]
  modF (EOS98_15285): molybdate ABC transporter ATP-binding protein ModF [K05776]
  EOS98_18695: thiamine ABC transporter substrate binding subunit [K02064]
  thiP (EOS98_18700): thiamine/thiamine pyrophosphate ABC transporter permease ThiP [K02063]
  thiQ (EOS98_18705): thiamine ABC transporter ATP-binding protein ThiQ [K02062; EC 7.6.2.15]
  potD (EOS98_13440): spermidine/putrescine ABC transporter substrate-binding protein PotD [K11069]
  potC (EOS98_13435): spermidine/putrescine ABC transporter permease PotC [K11070]
  EOS98_13425: spermidine/putrescine ABC transporter permease [K11071]
  potA (EOS98_13420): spermidine/putrescine ABC transporter ATP-binding protein PotA [K11072; EC 7.6.2.11]
  potF (EOS98_14795): spermidine/putrescine ABC transporter substrate-binding protein PotF [K11073]
  potI (EOS98_14780): putrescine ABC transporter permease PotI [K11074]
  potH (EOS98_14785): putrescine ABC transporter permease PotH [K11075]
  potG (EOS98_14790): putrescine ABC transporter ATP-binding subunit PotG [K11076; EC 7.6.2.16]
  phnS (EOS98_16965): 2-aminoethylphosphonate ABC transporter substrate-binding protein [K11081]
  phnV (EOS98_16980): 2-aminoethylphosphonate ABC transport system, membrane component PhnV [K11082]
  phnU (EOS98_16975): 2-aminoethylphosphonate ABC transporter permease subunit [K11083]
  phnT (EOS98_16970): 2-aminoethylphosphonate ABC transport system ATP-binding subunit PhnT [K11084]
  proX (EOS98_05465): proline/glycine betaine ABC transporter substrate-binding protein ProX [K02002]
  proW (EOS98_05470): proline/glycine betaine ABC transporter permease ProW [K02001]
  proV (EOS98_05475): proline/glycine betaine ABC transporter ATP-binding protein ProV [K02000; EC 7.6.2.9]
  EOS98_08140: ABC transporter substrate-binding protein [K05845]
  EOS98_11975: osmoprotectant ABC transporter substrate-binding protein OsmX [K05845]
  EOS98_08145: ABC transporter permease subunit [K05846]
  EOS98_08155: ABC transporter permease subunit [K05846]
  EOS98_11970: osmoprotectant ABC transporter permease OsmY [K05846]
  EOS98_11980: osmoprotectant ABC transporter permease OsmW [K05846]
  EOS98_08150: ATP-binding cassette domain-containing protein [K05847; EC 7.6.2.9]
  EOS98_11985: osmoprotectant ABC transporter ATP-binding protein OsmV [K05847; EC 7.6.2.9]
  malE (EOS98_21175): maltose/maltodextrin ABC transporter substrate-binding protein MalE [K10108]
  malF (EOS98_21180): maltose ABC transporter permease MalF [K10109]
  EOS98_21185: maltose ABC transporter permease [K10110]
  malK (EOS98_21170): maltose/maltodextrin ABC transporter ATP-binding protein MalK [K10111; EC 7.5.2.-]
  mlaC (EOS98_02735): phospholipid-binding protein MlaC [K07323]
  mlaD (EOS98_02730): outer membrane lipid asymmetry maintenance protein MlaD [K02067]
  mlaE (EOS98_02725): lipid asymmetry maintenance ABC transporter permease subunit MlaE [K02066]
  mlaB (EOS98_02740): lipid asymmetry maintenance protein MlaB [K07122]
  mlaF (EOS98_02720): phospholipid ABC transporter ATP-binding protein MlaF [K02065]
  rbsB (EOS98_22920): ribose ABC transporter substrate-binding protein RbsB [K10439]
  EOS98_22925: ribose ABC transporter permease [K10440]
  rbsA (EOS98_22930): ribose ABC transporter ATP-binding protein RbsA [K10441; EC 7.5.2.7]
  EOS98_22935: D-ribose pyranase [K06726; EC 5.4.99.62]
  mglB (EOS98_08015): galactose/glucose ABC transporter substrate-binding protein MglB [K10540]
  EOS98_08025: galactoside ABC transporter permease [K10541]
  mglA (EOS98_08020): galactose/methyl galactoside ABC transporter ATP-binding protein MglA [K10542; EC 7.5.2.11]
  ugpB (EOS98_01520): sn-glycerol-3-phosphate ABC transporter substrate-binding protein UgpB [K05813]
  EOS98_01525: sn-glycerol 3-phosphate ABC transporter permease [K05814]
  ugpE (EOS98_01530): sn-glycerol-3-phosphate ABC transporter permease UgpE [K05815]
  EOS98_01535: sn-glycerol-3-phosphate import ATP-binding protein UgpC [K05816; EC 7.6.2.10]
  pstS (EOS98_23065): phosphate ABC transporter substrate-binding protein PstS [K02040]
  pstC (EOS98_23070): phosphate ABC transporter permease PstC [K02037]
  pstA (EOS98_23075): phosphate ABC transporter permease PstA [K02038]
  pstB (EOS98_23080): phosphate ABC transporter ATP-binding protein PstB [K02036; EC 7.3.2.1]
  argT (EOS98_07240): lysine/arginine/ornithine ABC transporter substrate-binding protein ArgT [K10013]
  EOS98_07255: histidine ABC transporter permease [K10015]
  EOS98_07250: histidine ABC transporter permease [K10016]
  hisP (EOS98_07260): histidine ABC transporter ATP-binding protein HisP [K10017; EC 7.4.2.1]
  hisJ (EOS98_07245): histidine ABC transporter substrate-binding protein HisJ [K10014]
  glnH (EOS98_14995): glutamine ABC transporter substrate-binding protein GlnH [K10036]
  glnP (EOS98_15000): glutamine ABC transporter permease GlnP [K10037]
  glnQ (EOS98_15005): glutamine ABC transporter ATP-binding protein GlnQ [K10038; EC 7.4.2.1]
  EOS98_20490: transporter substrate-binding domain-containing protein [K09996]
  EOS98_14750: arginine ABC transporter substrate-binding protein [K09996]
  EOS98_14735: arginine ABC transporter substrate-binding protein [K09997]
  artM (EOS98_14745): arginine ABC transporter permease ArtM [K09998]
  artQ (EOS98_14740): arginine ABC transporter permease ArtQ [K09999]
  artP (EOS98_14730): arginine ABC transporter ATP-binding protein ArtP [K10000; EC 7.4.2.1]
  EOS98_15795: amino acid ABC transporter substrate-binding protein [K10001]
  gltK (EOS98_15805): glutamate/aspartate ABC transporter permease GltK [K10002]
  EOS98_15800: amino acid ABC transporter permease [K10003]
  EOS98_15810: amino acid ABC transporter ATP-binding protein [K10004; EC 7.4.2.1]
  EOS98_09335: cystine ABC transporter substrate-binding protein [K02424]
  EOS98_09345: cystine ABC transporter permease [K10009]
  yecC (EOS98_09350): L-cystine ABC transporter ATP-binding protein YecC [K10010; EC 7.4.2.1]
  EOS98_01470: branched-chain amino acid ABC transporter substrate-binding protein [K01999]
  EOS98_01485: high-affinity branched-chain amino acid ABC transporter substrate-binding protein LivK [K01999]
  livH (EOS98_01490): high-affinity branched-chain amino acid ABC transporter permease LivH [K01997]
  livM (EOS98_01495): high-affinity branched-chain amino acid ABC transporter permease LivM [K01998]
  EOS98_01500: ABC transporter ATP-binding protein [K01995]
  livF (EOS98_01505): high-affinity branched-chain amino acid ABC transporter ATP-binding protein LivF [K01996]
  EOS98_16545: metal ABC transporter substrate-binding protein [K02073]
  EOS98_17980: MetQ/NlpA family lipoprotein [K02073]
  EOS98_16535: ABC transporter permease [K02072]
  metI (EOS98_17975): D-methionine ABC transporter permease MetI [K02072]
  EOS98_16540: virulence-associated ABC transporter ATP-binding protein SfbB [K02071]
  metN (EOS98_17970): D-methionine ABC transporter, ATP-binding protein [K02071]
  oppA (EOS98_10515): oligopeptide ABC transporter substrate-binding protein OppA [K15580]
  EOS98_10920: peptide ABC transporter substrate-binding protein [K15580]
  oppB (EOS98_10520): oligopeptide ABC transporter permease OppB [K15581]
  oppC (EOS98_10525): oligopeptide ABC transporter permease OppC [K15582]
  EOS98_10530: ABC transporter ATP-binding protein [K15583]
  EOS98_10535: ABC transporter ATP-binding protein [K10823]
  EOS98_01140: ABC transporter substrate-binding protein [K12368]
  dppB (EOS98_01145): dipeptide ABC transporter permease DppB [K12369]
  dppC (EOS98_01150): dipeptide ABC transporter permease DppC [K12370]
  EOS98_01155: dipeptide ABC transporter ATP-binding protein [K12371]
  EOS98_01160: ABC transporter ATP-binding protein [K12372]
  EOS98_10855: peptide ABC transporter substrate-binding protein SapA [K19226]
  EOS98_10850: peptide ABC transporter permease SapB [K19227]
  EOS98_10805: peptide ABC transporter permease SapC [K19228]
  EOS98_10800: peptide ABC transporter ATP-binding protein SapD [K19229]
  EOS98_10795: peptide ABC transporter ATP-binding protein SapF [K19230]
  gsiB (EOS98_14905): glutathione ABC transporter substrate-binding protein GsiB [K13889]
  gsiC (EOS98_14900): glutathione ABC transporter permease GsiC [K13890]
  gsiD (EOS98_14895): glutathione ABC transporter permease GsiD [K13891]
  gsiA (EOS98_14910): glutathione ABC transporter ATP-binding protein GsiA [K13892]
  EOS98_07880: ABC transporter substrate-binding protein [K13893]
  yejB (EOS98_07875): microcin C ABC transporter permease YejB [K13894]
  EOS98_07870: ABC transporter permease [K13895]
  yejF (EOS98_07865): microcin C ABC transporter ATP-binding protein YejF [K13896]
  EOS98_16155: Fe2+-enterobactin ABC transporter substrate-binding protein [K23185]
  EOS98_16165: Fe(3+)-siderophore ABC transporter permease [K23186]
  EOS98_16170: iron-enterobactin ABC transporter permease [K23187]
  EOS98_16175: iron-enterobactin ABC transporter ATP-binding protein [K23188; EC 7.2.2.17, 7.2.2.-]
  fhuD (EOS98_18245): Fe(3+)-hydroxamate ABC transporter substrate-binding protein FhuD [K23227]
  fhuB (EOS98_18240): Fe(3+)-hydroxamate ABC transporter permease FhuB [K23228]
  fhuC (EOS98_18250): Fe3+-hydroxamate ABC transporter ATP-binding protein FhuC [K10829; EC 7.2.2.16]
  btuF (EOS98_18175): vitamin B12 ABC transporter substrate-binding protein BtuF [K06858]
  btuC (EOS98_12770): vitamin B12 ABC transporter permease BtuC [K06073]
  btuD (EOS98_12760): vitamin B12 ABC transporter ATP-binding protein BtuD [K06074; EC 7.6.2.8]
  znuA (EOS98_09650): zinc ABC transporter substrate-binding protein ZnuA [K09815]
  znuB (EOS98_09640): zinc ABC transporter permease subunit ZnuB [K09816]
  znuC (EOS98_09645): zinc ABC transporter ATP-binding protein ZnuC [K09817; EC 7.2.2.20]
  EOS98_05195: iron/manganese ABC transporter substrate-binding protein SitA [K11604]
  EOS98_05185: iron/manganese ABC transporter permease subunit SitC [K11605]
  EOS98_05180: iron/manganese ABC transporter permease subunit SitD [K11606]
  EOS98_05190: iron/manganese ABC transporter ATP-binding protein SitB [K11607]
  EOS98_08900: energy-coupling factor ABC transporter substrate-binding protein [K02009]
  cbiM (EOS98_08895): cobalt ECF transporter S component CbiM [K02007]
  EOS98_08905: energy-coupling factor ABC transporter transmembrane protein [K02008]
  EOS98_08910: energy-coupling factor ABC transporter ATP-binding protein [K02006]
  EOS98_04005: energy-coupling factor transporter transmembrane protein EcfT [K16785]
  EOS98_04000: ATP-binding cassette domain-containing protein [K16786; EC 7.-.-.-]
  EOS98_03995: ATP-binding cassette domain-containing protein [K16787; EC 7.-.-.-]
  lsrB (EOS98_21925): autoinducer 2 ABC transporter substrate-binding protein LsrB [K10555]
  lsrC (EOS98_21935): autoinducer 2 ABC transporter permease LsrC [K10556]
  lsrD (EOS98_21930): autoinducer 2 ABC transporter permease LsrD [K10557]
  lsrA (EOS98_21940): autoinducer 2 ABC transporter ATP-binding protein LsrA [K10558]
  lolE (EOS98_13455): lipoprotein-releasing ABC transporter permease subunit LolE [K09808]
  lolC (EOS98_13465): lipoprotein-releasing ABC transporter permease subunit LolC [K09808]
  lolD (EOS98_13460): lipoprotein-releasing ABC transporter ATP-binding protein LolD [K09810; EC 7.6.2.-]
  ccmD (EOS98_07765): heme exporter protein CcmD [K02196]
  ccmD (EOS98_00105): heme exporter protein CcmD [K02196]
  EOS98_07760: heme ABC transporter permease [K02195]
  EOS98_00100: heme ABC transporter permease [K02195]
  ccmB (EOS98_07755): heme exporter protein CcmB [K02194]
  ccmB (EOS98_00095): heme exporter protein CcmB [K02194]
  ccmA (EOS98_07750): cytochrome c biogenesis heme-transporting ATPase CcmA [K02193; EC 7.6.2.5]
  ccmA (EOS98_00090): cytochrome c biogenesis heme-transporting ATPase CcmA [K02193; EC 7.6.2.5]
  lptF (EOS98_19830): lipopolysaccharide ABC transporter permease LptF [K07091]
  lptG (EOS98_19825): lipopolysaccharide ABC transporter permease LptG [K11720]
  EOS98_02690: lipopolysaccharide ABC transporter ATP-binding protein [K06861; EC 7.5.2.5]
  ftsX (EOS98_01460): cell division protein FtsX [K09811]
  ftsE (EOS98_01455): cell division ATP-binding protein FtsE [K09812]
  EOS98_14450: lipid A export ATP-binding/permease MsbA [K11085; EC 7.5.2.6]
  EOS98_16800: SmdA family multidrug ABC transporter permease/ATP-binding protein [K18889]
  EOS98_16795: SmdB family multidrug efflux ABC transporter permease/ATP-binding protein [K18890]
  EOS98_05680: ATP-binding cassette domain-containing protein [K18895]
  EOS98_05730: type I secretion system permease/ATPase [K12541]
  EOS98_21010: peptidase domain-containing ABC transporter [K12541]
  cydC (EOS98_14585): cysteine/glutathione ABC transporter ATP-binding protein/permease CydC [K16012]
  cydD (EOS98_14580): cysteine/glutathione ABC transporter permease/ATP-binding protein CydD [K16013]
  macB (EOS98_14660): macrolide ABC transporter ATP-binding protein/permease MacB [K05685; EC 7.6.2.-]
  EOS98_07705: multidrug ABC transporter permease/ATP-binding protein [K06159]

This pathway is ABC transporters - Salmonella sp. SSDFZ69.
KEGG pathway salz02010
Class: Environmental Information Processing > Membrane transport
